Organism: Callithrix jacchus

Receptors in cell-cell communication lists:
- EFNA1: listed by ConnectomeDB2025; inferred from the human pair; PMID 22568954
- EFNA2: listed by ConnectomeDB2025; inferred from the human pair; PMID 22568954
- EFNA3: listed by ConnectomeDB2025; inferred from the human pair; PMID 22568954
- EFNA4: listed by ConnectomeDB2025; inferred from the human pair; PMID 22568954
- EFNA5: listed by ConnectomeDB2025; inferred from the human pair; PMID 22568954

Ligand: EPHA1